Amino sugar and nucleotide sugar metabolism - Lysobacter helvus
KEGG pathway lhx00520
Organism: Lysobacter helvus (Prokaryotes > Bacteria > other Gammaproteobacteria > Lysobacter)
Genes are placed on KEGG's reference pathway by orthology. The organism may not use every step.
Class: Metabolism > Glycan biosynthesis and metabolism

UDP-MurNAc biosynthesis, Fru-6P => UDP-MurNAc (module M00995, complete in this genome)
1. D-Fructose 6-phosphate => D-Glucosamine 6-phosphate. L-Glutamine + D-Fructose 6-phosphate <=> L-Glutamate + D-Glucosamine 6-phosphate (R00768, EC 2.6.1.16). Catalysed by glutamine---fructose-6-phosphate transaminase (isomerizing): glmS (LYSHEL_15980).
2. D-Glucosamine 6-phosphate <=> alpha-D-Glucosamine 1-phosphate. alpha-D-Glucosamine 1-phosphate <=> D-Glucosamine 6-phosphate (R02060, EC 5.4.2.10). Catalysed by phosphoglucosamine mutase: glmM (LYSHEL_24260).
3. alpha-D-Glucosamine 1-phosphate => N-Acetyl-alpha-D-glucosamine 1-phosphate. Acetyl-CoA + alpha-D-Glucosamine 1-phosphate <=> CoA + N-Acetyl-alpha-D-glucosamine 1-phosphate (R05332, EC 2.3.1.157). Catalysed by bifunctional UDP-N-acetylglucosamine pyrophosphorylase / glucosamine-1-phosphate N-acetyltransferase: glmU (LYSHEL_15910).
4. N-Acetyl-alpha-D-glucosamine 1-phosphate => UDP-N-acetyl-alpha-D-glucosamine. UTP + N-Acetyl-alpha-D-glucosamine 1-phosphate <=> Diphosphate + UDP-N-acetyl-alpha-D-glucosamine (R00416, EC 2.7.7.23). Catalysed by bifunctional UDP-N-acetylglucosamine pyrophosphorylase / glucosamine-1-phosphate N-acetyltransferase: glmU.
5. UDP-N-acetyl-alpha-D-glucosamine => UDP-N-acetyl-3-(1-carboxyvinyl)-D-glucosamine. Phosphoenolpyruvate + UDP-N-acetyl-alpha-D-glucosamine <=> UDP-N-acetyl-3-(1-carboxyvinyl)-D-glucosamine + Orthophosphate (R00660, EC 2.5.1.7). Catalysed by UDP-N-acetylglucosamine 1-carboxyvinyltransferase: murA (LYSHEL_18640).
6. UDP-N-acetyl-3-(1-carboxyvinyl)-D-glucosamine => UDP-N-acetylmuramate. UDP-N-acetylmuramate + NAD+ <=> UDP-N-acetyl-3-(1-carboxyvinyl)-D-glucosamine + NADH + H+ (R03191, EC 1.3.1.98). Catalysed by UDP-N-acetylmuramate dehydrogenase: murB (LYSHEL_23750). Alternatively: UDP-N-acetylmuramate + NADP+ <=> UDP-N-acetyl-3-(1-carboxyvinyl)-D-glucosamine + NADPH + H+ (R03192, EC 1.3.1.98). Catalysed by UDP-N-acetylmuramate dehydrogenase: murB.

UDP-MurNAc biosynthesis, anhMurNAc => UDP-MurNAc (module M00996, complete in this genome)
1. 1,6-Anhydro-N-acetyl-beta-muramate => N-Acetylmuramic acid 6-phosphate. ATP + 1,6-Anhydro-N-acetyl-beta-muramate + H2O <=> ADP + N-Acetylmuramic acid 6-phosphate (R12755, EC 2.7.1.170). Catalysed by anhydro-N-acetylmuramic acid kinase: anmK (LYSHEL_14080).
2. N-Acetylmuramic acid 6-phosphate => N-Acetylmuramate. N-Acetylmuramic acid 6-phosphate + H2O <=> N-Acetylmuramate + Orthophosphate (R11785, EC 3.1.3.105). Catalysed by N-acetyl-D-muramate 6-phosphate phosphatase: gph (LYSHEL_01370).
3. N-Acetylmuramate => N-Acetylmuramic acid alpha-1-phosphate. N-Acetylmuramate + ATP <=> N-Acetylmuramic acid alpha-1-phosphate + ADP (R11024, EC 2.7.1.221). Catalysed by N-acetylmuramate 1-kinase: LYSHEL_18730.
4. N-Acetylmuramic acid alpha-1-phosphate => UDP-N-acetylmuramate. N-Acetylmuramic acid alpha-1-phosphate + UTP <=> UDP-N-acetylmuramate + Diphosphate (R11025, EC 2.7.7.99). Catalysed by N-acetyl-alpha-D-muramate 1-phosphate uridylyltransferase: glgC (LYSHEL_18720).

UDP-Glc biosynthesis, Glc => UDP-Glc (module M00549, complete in this genome)
1. alpha-D-Glucose => alpha-D-Glucose 6-phosphate. ATP + alpha-D-Glucose <=> ADP + alpha-D-Glucose 6-phosphate (R01786, EC 2.7.1.2). Catalysed by glucokinase: glk (LYSHEL_22820).
2. alpha-D-Glucose 6-phosphate <=> D-Glucose 1-phosphate. D-Glucose 1-phosphate <=> alpha-D-Glucose 6-phosphate (R00959, EC 5.4.2.2). Catalysed by phosphomannomutase / phosphoglucomutase: LYSHEL_14020.
3. D-Glucose 1-phosphate <=> UDP-glucose. UTP + D-Glucose 1-phosphate <=> Diphosphate + UDP-glucose (R00289, EC 2.7.7.9). Catalysed by UTP--glucose-1-phosphate uridylyltransferase: galU (LYSHEL_28050).

GDP-Man biosynthesis, Fru-6P => GDP-Man (module M01000, complete in this genome)
1. D-Fructose 6-phosphate <=> D-Mannose 6-phosphate. D-Mannose 6-phosphate <=> D-Fructose 6-phosphate (R00772, EC 5.3.1.8). Catalysed by mannose-1-phosphate guanylyltransferase / mannose-6-phosphate isomerase: xanB (LYSHEL_08670).
2. D-Mannose 6-phosphate <=> D-Mannose 1-phosphate (R01818, EC 5.4.2.8). Catalysed by phosphomannomutase / phosphoglucomutase: LYSHEL_14020.
3. D-Mannose 1-phosphate <=> GDP-mannose. GTP + D-Mannose 1-phosphate <=> Diphosphate + GDP-mannose (R00885, EC 2.7.7.13). Catalysed by mannose-1-phosphate guanylyltransferase / mannose-6-phosphate isomerase: xanB.

UDP-GlcA/GalA biosynthesis, UDP-Glc => UDP-GlcA => UDP-GalA (module M00999, complete in this genome)
1. UDP-glucose => UDP-glucuronate. UDP-glucose + H2O + 2 NAD+ <=> UDP-glucuronate + 2 NADH + 2 H+ (R00286, EC 1.1.1.22). Catalysed by UDPglucose 6-dehydrogenase: ugd (LYSHEL_30280).
2. UDP-glucuronate <=> UDP-D-galacturonate (R01385, EC 5.1.3.6). Catalysed by UDP-glucuronate 4-epimerase: wbnF (LYSHEL_11830).

Further reactions
- UDP-glucose <=> UDP-alpha-D-galactose (R00291, EC 5.1.3.2). Catalysed by UDP-glucose 4-epimerase: galE (LYSHEL_06580), LYSHEL_13750.
- N-Acetyl-D-glucosamine => N-Acetyl-alpha-D-glucosamine 1-phosphate. N-Acetyl-D-glucosamine + ATP <=> N-Acetyl-alpha-D-glucosamine 1-phosphate + ADP (R08968, EC 2.7.1.162, 2.7.1.-). Catalysed by N-acetylmuramate 1-kinase: LYSHEL_18730.
- Chitobiose => N-Acetyl-D-glucosamine. Chitobiose + H2O <=> 2 N-Acetyl-D-glucosamine (R00022, EC 3.2.1.52). Catalysed by beta-N-acetylhexosaminidase: nagZ (LYSHEL_02110).
- alpha-D-Glucose 6-phosphate <=> beta-D-Fructose 6-phosphate (R02740, EC 5.3.1.9). Catalysed by glucose-6-phosphate isomerase: pgi (LYSHEL_23910).
- alpha-D-Glucose 6-phosphate <=> D-Fructose 6-phosphate (R13199, EC 5.3.1.9). Catalysed by glucose-6-phosphate isomerase: pgi.
- D-Mannose => D-Mannose 6-phosphate. Protein N(pi)-phospho-L-histidine + D-Mannose <=> Protein histidine + D-Mannose 6-phosphate (R02630, EC 2.7.1.191). Catalysed by mannose PTS system EIIA component: LYSHEL_18520.
- GDP-L-fucose <=> GDP-4-dehydro-6-deoxy-D-mannose. GDP-L-fucose + NADP+ <=> GDP-4-dehydro-6-deoxy-D-mannose + NADPH + H+ (R05692, EC 1.1.1.271). Catalysed by GDP-L-fucose synthase: wcaG (LYSHEL_07690).

Other genes on the map
- wbpA (LYSHEL_25730): UDP-N-acetyl-d-glucosamine 6-dehydrogenase WbpA [K02474; EC 1.1.1.136, 1.1.1.-]
- gmd (LYSHEL_07680): GDP-mannose 4,6-dehydratase [K01711; EC 4.2.1.47]

Modules complete in this genome
- UDP-Glc biosynthesis, Glc => UDP-Glc (M00549)
- UDP-GlcNAc biosynthesis, prokaryotes, Fru-6P => UDP-GlcNAc (M00909)
- UDP-MurNAc biosynthesis, Fru-6P => UDP-MurNAc (M00995)
- UDP-GlcA/GalA biosynthesis, UDP-Glc => UDP-GlcA => UDP-GalA (M00999)
- UDP-MurNAc biosynthesis, anhMurNAc => UDP-MurNAc (M00996)
- GDP-Man biosynthesis, Fru-6P => GDP-Man (M01000)
